Pathway: Virion - Herpesvirus - Mastomys coucha (southern multimammate mouse)
KEGG pathway mcoc03266
Organism: Mastomys coucha (southern multimammate mouse) (Eukaryotes > Animals > Mammals > Rodents)
Derived from the reference map by orthology, which does not show that the pathway is active here.
Class: Genetic Information Processing > Information processing in viruses

[Genes]
Ide (116103790): insulin-degrading enzyme isoform X1 [K01408; EC 3.4.24.56]
Tnfrsf14 (116097128): tumor necrosis factor receptor superfamily member 14 isoform X1 [K05152]
Nectin1 (116071911): nectin-1 [K06081]
Itga5 (116080860): integrin alpha-5 [K06484]
Itgb3 (116076922): integrin beta-3 [K06493]
Nectin2 (116101769): nectin-2 isoform X1 [K06531]
Igf2r (116076834): cation-independent mannose-6-phosphate receptor [K06564]
Pilra (116068613): paired immunoglobulin-like type 2 receptor [K15411]
116104684: paired immunoglobulin-like type 2 receptor [K15411]
